Organism: Oleiagrimonas citrea. Proteins placed by automatic annotation (unreviewed entries).

Member: ribonucleoside-diphosphate reductase (EC 1.17.4.1). Genes: HF690_06720 (A0A846ZM64), HF690_06715 (A0A846ZM83)
  a 2'-deoxyribonucleoside 5'-diphosphate + [thioredoxin]-disulfide + H2O = a ribonucleoside 5'-diphosphate + [thioredoxin]-dithiol [RHEA:23252]

Pathway: DNA replication (genetic information processing) in Oleiagrimonas citrea.
